Regulon: 676744854 targets
Species: Sisymbrium irio
Database: PlantRegMap
Method: promoter scan with the factor's binding motif, no further support

Genes with the motif in their promoter (542):
676772064 676778820 676758602 676770842 676784156 676725482 676755818 676766860 676791248 676760264 676777630 676773560 676715474 676749230 676710700 676779882 676725638 676757820 676769888 676718682 676790764 676732558 676751580 676703464 676792396
676760902 676739618 676708520 676703770 676786938 676702232 676788768 676718424 676787286 676743858 676759160 676745196 676713654 676751584 676752768 676724124 676736192 676772636 676779240 676751424 676719364 676727866 676744014 676702826 676754464
676745842 676733282 676748084 676709482 676744358 676780884 676709442 676748428 676760404 676749582 676698900 676713764 676745714 676769828 676775036 676697338 676695458 676792006 676786116 676770804 676738510 676771728 676752036 676708280 676783574
676707730 676772630 676712456 676721634 676748958 676735318 676783674 676765048 676705088 676715194 676697336 676747436 676787010 676767282 676745200 676754088 676737568 676696340 676759800 676713638 676790168 676715490 676738318 676755926 676724998
676732502 676713392 676701656 676734510 676752132 676732136 676782970 676762934 676785702 676768998 676773546 676760760 676763944 676786574 676747168 676794852 676762712 676704854 676789888 676731410 676703210 676748612 676745448 676741744 676702972
676787856 676759426 676716580 676718750 676751374 676708358 676745996 676706526 676738072 676725286 676744012 676727428 676793920 676736836 676764216 676789942 676789962 676741906 676769702 676738624 676731896 676761122 676732604 676765950 676755804
676780220 676705032 676762024 676701628 676702476 676785842 676743694 676768210 676769902 676750658 676726388 676713762 676774268 676757842 676745576 676714200 676772590 676701236 676783418 676710340 676784266 676720036 676728788 676766744 676778976
676743262 676718880 676712458 676729434 676723466 676714264 676708646 676732862 676762732 676747770 676781212 676785826 676763606 676750458 676749618 676746308 676708954 676766784 676749254 676704374 676783066 676740222 676704732 676697424 676727180
676781174 676767050 676739548 676735812 676722284 676787730 676748128 676701524 676717506 676726104 676759378 676701060 676766076 676768930 676782472 676733424 676750572 676762958 676783684 676753566 676737320 676735442 676766966 676751660 676775182
676768304 676790620 676723964 676737098 676733620 676793934 676739836 676786838 676760472 676710058 676749688 676743168 676759788 676709946 676723728 676706090 676735794 676792868 676763590 676695900 676714458 676754890 676785828 676754460 676736520
676698964 676717296 676746800 676778382 676733426 676733032 676739228 676749620 676736688 676782996 676787264 676782102 676735796 676733988 676762578 676744268 676762306 676728708 676777226 676736280 676735120 676763930 676731490 676787734 676731018
676707364 676741976 676711022 676752142 676753208 676749266 676742592 676713932 676744766 676737444 676781304 676738632 676720344 676730760 676707818 676710480 676759486 676737508 676738544 676701270 676742864 676709876 676716726 676697872 676710086
676782768 676751154 676750348 676751372 676705778 676715312 676758740 676717674 676772928 676740968 676789890 676764436 676744470 676746282 676703504 676777130 676789460 676713912 676706980 676783302 676758550 676713910 676752176 676783106 676723994
676701058 676772684 676748282 676777290 676764154 676704226 676752318 676702668 676734326 676790524 676716916 676749914 676774682 676715488 676739778 676727228 676716510 676772624 676715082 676764636 676730314 676717672 676747996 676786832 676738976
676759380 676770382 676756990 676775184 676778048 676788604 676748310 676752632 676734256 676785552 676739768 676729770 676704556 676759578 676777976 676714102 676746962 676716766 676770844 676791252 676738134 676765496 676770966 676789834 676754452
676754528 676736138 676710764 676788366 676722214 676746598 676766300 676731488 676704150 676778502 676794386 676733986 676792570 676742608 676709476 676769142 676757062 676744790 676734846 676736044 676761546 676752430 676758098 676788494 676714610
676735030 676745266 676776694 676765052 676793918 676719336 676785326 676727714 676709486 676793036 676744264 676760856 676789832 676777288 676761516 676720658 676736300 676719914 676713826 676702650 676794446 676733120 676748426 676744352 676747938
676740132 676710986 676748082 676710744 676700728 676730196 676726500 676759728 676751614 676784684 676788302 676762442 676741258 676725382 676705434 676794106 676748376 676733344 676773904 676757832 676759818 676714262 676746656 676761728 676760456
676714654 676710514 676733320 676752774 676730670 676791066 676707256 676749892 676697984 676776886 676748086 676756130 676748296 676759448 676792826 676788846 676762672 676738790 676791950 676708286 676756062 676715314 676764514 676788672 676738974
676710606 676752438 676721840 676706038 676758016 676712926 676745126 676784428 676709740 676698452 676766892 676739772 676772772 676765498 676706964 676778454 676785816 676756520 676725764 676707182 676794076 676789822 676740938 676719104 676706450
676746106 676786256 676775830 676715646 676785956 676706982 676698484 676741126 676705470 676760750 676755018 676723494 676710198 676779520 676755906 676701052 676730406 676706224 676782104 676765178 676752130 676742368 676709068 676723530 676777214
676781508 676739182 676781818 676745258 676713644 676719732 676745772 676751368 676765340 676764438 676733982 676751176 676714480 676770558 676773500 676741978 676794370
